Selenocysteinyl-tRNA(Sec) biosynthesis in Nocardia cerradoensis

Class: Aminoacyl-tRNA biosynthesis. Proteins placed by automatic annotation (unreviewed entries).

Sub-pathway: L-seryl-tRNA(Sec) from L-serine and tRNA(Sec)
Step 1 of 1: serine--tRNA ligase (EC 6.1.1.11). Genes: serS (B7C42_01510, A0A231HCC4)
  tRNA(Ser) + L-serine + ATP = L-seryl-tRNA(Ser) + AMP + diphosphate + H(+) [RHEA:12292]
  tRNA(Sec) + L-serine + ATP = L-seryl-tRNA(Sec) + AMP + diphosphate + H(+) [RHEA:42580]
